A KEGG organism pathway
Organism: Chryseobacterium sp. StRB126 (Prokaryotes > Bacteria > Bacteroidota > Chryseobacterium)
The steps and any description are KEGG's general ones. This genome's genes are matched to them by orthology.

## Reaction sequence 1 (genes listed for only part of it)
1. L-Tyrosine <=> 3-(4-Hydroxyphenyl)pyruvate. L-Tyrosine + 2-Oxoglutarate <=> 3-(4-Hydroxyphenyl)pyruvate + L-Glutamate (R00734, EC 2.6.1.1, 2.6.1.9). Catalysed by aspartate aminotransferase: CHSO_2262, CHSO_2741, CHSO_4165; histidinol-phosphate aminotransferase: hisC (CHSO_2473).
2. 3-(4-Hydroxyphenyl)pyruvate => Homogentisate. 3-(4-Hydroxyphenyl)pyruvate + Oxygen <=> Homogentisate + CO2 (R02521, EC 1.13.11.27). Catalysed by 4-hydroxyphenylpyruvate dioxygenase: CHSO_1205.
3. Homogentisate => 4-Maleylacetoacetate. Homogentisate + Oxygen <=> 4-Maleylacetoacetate (R02519, EC 1.13.11.5). Catalysed by homogentisate 1,2-dioxygenase: CHSO_1209.
4. 4-Maleylacetoacetate => 4-Fumarylacetoacetate. Reaction R03181. No gene is listed for this step.
5. 4-Fumarylacetoacetate => Acetoacetate + Fumarate. Acetoacetate + Fumarate <=> 4-Fumarylacetoacetate + H2O (R01364, EC 3.7.1.2). Catalysed by fumarylacetoacetase: CHSO_1203.

## Further reactions
- 5-Carboxymethyl-2-hydroxymuconate <=> 5-Carboxy-2-oxohept-3-enedioate (R04379, EC 5.3.3.10). Catalysed by 5-carboxymethyl-2-hydroxymuconate isomerase: hpcD (CHSO_4370).
- L-Tyrosine <=> Phenol. L-Tyrosine + H2O <=> Phenol + Pyruvate + Ammonia (R00728, EC 4.1.99.2). Catalysed by tyrosine phenol-lyase: tnaA (CHSO_0681).
- Succinate semialdehyde => Succinate. Succinate semialdehyde + NAD+ + H2O <=> Succinate + NADH + H+ (R00713, EC 1.2.1.16). Catalysed by succinate-semialdehyde dehydrogenase / glutarate-semialdehyde dehydrogenase: CHSO_4459.
- Succinate semialdehyde => Succinate. Succinate semialdehyde + NADP+ + H2O <=> Succinate + NADPH + H+ (R00714, EC 1.2.1.16, 1.2.1.79). Catalysed by succinate-semialdehyde dehydrogenase / glutarate-semialdehyde dehydrogenase: CHSO_4459.
- 3,4-Dihydroxyphenylethyleneglycol <=> 3,4-Dihydroxymandelaldehyde. 3,4-Dihydroxyphenylethyleneglycol + NAD+ <=> 3,4-Dihydroxymandelaldehyde + NADH + H+ (R04880, EC 1.1.1.1). Catalysed by alcohol dehydrogenase, propanol-preferring: CHSO_3820.

The pathway described above: Tyrosine metabolism - Chryseobacterium sp. StRB126
KEGG pathway chz00350
Class: Metabolism > Amino acid metabolism
